Organism: Janibacter cremeus. Proteins placed by automatic annotation (unreviewed entries).

Sub-pathway: L-tryptophan from chorismate
Step 1 of 5: anthranilate synthase (EC 4.1.3.27). Genes: trpE (BJY20_002971, A0A852VUB7)
  chorismate + L-glutamine = anthranilate + pyruvate + L-glutamate + H(+) [RHEA:21732]
Step 2 of 5: anthranilate phosphoribosyltransferase (EC 2.4.2.18). Genes: trpD (BJY20_000215, A0A852VQ43)
  N-(5-phospho-beta-D-ribosyl)anthranilate + diphosphate = 5-phospho-alpha-D-ribose 1-diphosphate + anthranilate [RHEA:11768]
Step 4 of 5: indole-3-glycerol-phosphate synthase (EC 4.1.1.48). Genes: trpC (BJY20_002973, A0A852W1T1)
  1-(2-carboxyphenylamino)-1-deoxy-D-ribulose 5-phosphate + H(+) = (1S,2R)-1-C-(indol-3-yl)glycerol 3-phosphate + CO2 + H2O [RHEA:23476]
Step 5 of 5: tryptophan synthase (EC 4.2.1.20). Genes: trpB (BJY20_002974, A0A852VRM1), trpA (BJY20_002975, A0A852VY54)
  (1S,2R)-1-C-(indol-3-yl)glycerol 3-phosphate + L-serine = D-glyceraldehyde 3-phosphate + L-tryptophan + H2O [RHEA:10532]

Pathway: L-tryptophan biosynthesis (amino-acid biosynthesis) in Janibacter cremeus.
